Nucleotide Salvage Pathway in Micromonospora avicenniae DSM 45758
Subsystem of EMBL GEMs Micromonospora avicenniae DSM 45758, a genome-scale metabolic model of Micromonospora avicenniae DSM 45758. It holds 100 reactions and 68 genes.
The model file names no subsystems; reactions are grouped by the subsystem or pathway that their identifiers have in BiGG, VMH, KEGG or MetaCyc, so a group may be only a fragment of its pathway.

1. 2',3'-cyclic-nucleotide phosphodiesterase (UMP) (periplasm) (23PDE2pp), EC 3.1.4.16
   2',3'-Cyclic UMP + H2O => 3'-UMP + H+  (periplasm)
   Genes: WP_076471694.1

2. 3'-nucleotidase (UMP) (periplasm) (3NTD2pp), EC 3.1.3.6
   3'-UMP + H2O => Phosphate + Uridine  (periplasm)
   Genes: WP_076471694.1

3. 2',3'-cyclic-nucleotide phosphodiesterase (CMP) (periplasm) (23PDE4pp), EC 3.1.4.16
   2',3'-Cyclic CMP + H2O => 3'-cmp + H+  (periplasm)
   Genes: WP_076471694.1

4. 3'-nucleotidase (CMP) (periplasm) (3NTD4pp), EC 3.1.3.6
   3'-cmp + H2O => Cytidine + Phosphate  (periplasm)
   Genes: WP_076471694.1

5. 2',3'-cyclic-nucleotide phosphodiesterase (AMP) (periplasm) (23PDE7pp), EC 3.1.4.16
   2',3'-Cyclic AMP + H2O => 3'-AMP + H+  (periplasm)
   Genes: WP_076471694.1

6. 3'-nucleotidase (AMP) (periplasm) (3NTD7pp), EC 3.1.3.6
   3'-AMP + H2O => Adenosine + Phosphate  (periplasm)
   Genes: WP_076471694.1

7. 2',3'-cyclic-nucleotide phosphodiesterase (GMP) (periplasm) (23PDE9pp), EC 3.1.4.16
   2',3'-Cyclic GMP + H2O => 3'-GMP + H+  (periplasm)
   Genes: WP_076471694.1

8. 3'-nucleotidase (GMP) (periplasm) (3NTD9pp), EC 3.1.3.6
   3'-GMP + H2O => Guanosine + Phosphate  (periplasm)
   Genes: WP_076471694.1

9. Adenylate kinase (ADK1), EC 2.7.4.3
   AMP + ATP <=> 2 ADP  (cytosol)
   Genes: WP_076466653.1

10. Adentylate kinase (GTP) (ADK3), EC 2.7.4.4
   AMP + GTP <=> ADP + GDP  (cytosol)
   Genes: WP_076466653.1

11. Adenylate cyclase (ADNCYC), EC 4.6.1.1
   ATP => CAMP + Diphosphate  (cytosol)
   Genes: WP_076466766.1 or WP_076467201.1 or WP_076468303.1

12. 3',5'-cyclic-nucleotide phosphodiesterase (PDE1), EC 3.1.4.53
   CAMP + H2O => AMP + H+  (cytosol)
   Genes: WP_076468423.1 or WP_076470426.1 or WP_076473975.1

13. Ap4A synthetase (AP4AS), EC 2.7.7
   2 ATP + H+ => P1,P4-Bis(5'-adenosyl) tetraphosphate + Diphosphate  (cytosol)
   Genes: WP_076467089.1

14. Ap4A hydrolase (AP4AH), EC 3.6.1.41
   P1,P4-Bis(5'-adenosyl) tetraphosphate + H2O => 2 ADP + 2 H+  (cytosol)
   Genes: WP_076468721.1 or WP_076471193.1

15. ATP amine hydrolysis (spontaneous) (ATPHs), EC 3.5.4.18
   ATP + H+ + H2O => ITP + Ammonium  (cytosol)
   Genes: none (spontaneous)

16. Adentylate kinase (ITP) (ADK4)
   AMP + ITP <=> ADP + IDP  (cytosol)
   Genes: WP_076466653.1

17. Nucleoside-triphosphatase (ITP) (NTP10), EC 3.6.1.5
   H2O + ITP => H+ + IDP + Phosphate  (cytosol)
   Genes: WP_084753065.1

18. Nucleoside triphosphate pyrophosphorylase (itp) (NTPP9), EC 3.6.1.8
   H2O + ITP => H+ + IMP + Diphosphate  (cytosol)
   Genes: WP_076470352.1 or WP_076471163.1

19. Cytosine deaminase (CSND), EC 3.5.4.1
   Cytosine + H+ + H2O => Ammonium + Uracil  (cytosol)
   Genes: WP_076474105.1

20. Deoxyuridine phosphorylase (DURIPP), EC 2.4.2.4
   Deoxyuridine + Phosphate <=> 2-Deoxy-D-ribose 1-phosphate + Uracil  (cytosol)
   Genes: WP_076474110.1

21. Purine-nucleoside phosphorylase (Deoxyadenosine) (PUNP2), EC 2.4.2.1
   Deoxyadenosine + Phosphate <=> 2-Deoxy-D-ribose 1-phosphate + Adenine  (cytosol)
   Genes: WP_076474110.1

22. Purine-nucleoside phosphorylase (Deoxyguanosine) (PUNP4), EC 2.4.2.4
   Deoxyguanosine + Phosphate <=> 2-Deoxy-D-ribose 1-phosphate + Guanine  (cytosol)
   Genes: WP_076474110.1

23. Purine-nucleoside phosphorylase (Deoxyinosine) (PUNP6), EC 2.4.2.4
   Deoxyinosine + Phosphate <=> 2-Deoxy-D-ribose 1-phosphate + Hypoxanthine  (cytosol)
   Genes: WP_076474110.1

24. Thymidine phosphorylase (TMDPP), EC 2.4.2.4
   Phosphate + Thymidine <=> 2-Deoxy-D-ribose 1-phosphate + Thymine  (cytosol)
   Genes: WP_076471081.1

25. Hypoxanthine dehydrogenase (HXAND), EC 1.17.1.4
   H2O + Hypoxanthine + NAD+ => H+ + NADH + Xanthine  (cytosol)
   Genes: WP_076468236.1

26. Purine-nucleoside phosphorylase (Xanthosine) (PUNP7), EC 2.4.2.1
   Phosphate + Xanthosine <=> Alpha-D-Ribose 1-phosphate + Xanthine  (cytosol)
   Genes: WP_076474110.1

27. Purine-nucleoside phosphorylase (Adenosine) (PUNP1), EC 2.4.2.1
   Adenosine + Phosphate <=> Adenine + Alpha-D-Ribose 1-phosphate  (cytosol)
   Genes: WP_076474110.1

28. Adenine phosphoribosyltransferase (ADPT), EC 2.4.2.8
   Adenine + 5-Phospho-alpha-D-ribose 1-diphosphate => AMP + Diphosphate  (cytosol)
   Genes: WP_076468657.1 or WP_076472921.1

29. Purine-nucleoside phosphorylase (Guanosine) (PUNP3), EC 2.4.2.15
   Guanosine + Phosphate <=> Guanine + Alpha-D-Ribose 1-phosphate  (cytosol)
   Genes: WP_076474110.1

30. Guanine deaminase (GUAD), EC 3.5.4.3
   Guanine + H+ + H2O => Ammonium + Xanthine  (cytosol)
   Genes: WP_076471823.1

31. Xanthine dehydrogenase (XAND), EC 1.17.1.4
   H2O + NAD+ + Xanthine => H+ + NADH + Urate  (cytosol)
   Genes: WP_076468236.1

32. Guanine phosphoribosyltransferase (GUAPRT), EC 2.4.2.8
   Guanine + 5-Phospho-alpha-D-ribose 1-diphosphate => GMP + Diphosphate  (cytosol)
   Genes: WP_076472921.1

33. Guanylate kinase (GMP:ATP) (GK1), EC 2.7.4.8
   ATP + GMP <=> ADP + GDP  (cytosol)
   Genes: WP_076470305.1 or WP_076472880.1

34. 5'-nucleotidase (GMP) (NTD9), EC 3.1.3.5
   GMP + H2O => Guanosine + Phosphate  (cytosol)
   Genes: WP_076471694.1

35. Purine-nucleoside phosphorylase (Inosine) (PUNP5), EC 2.4.2.15
   Inosine + Phosphate <=> Hypoxanthine + Alpha-D-Ribose 1-phosphate  (cytosol)
   Genes: WP_076474110.1

36. Hypoxanthine phosphoribosyltransferase (Hypoxanthine) (HXPRT), EC 2.4.2.8
   Hypoxanthine + 5-Phospho-alpha-D-ribose 1-diphosphate => IMP + Diphosphate  (cytosol)
   Genes: WP_076467142.1

37. Uracil phosphoribosyltransferase (UPPRT), EC 2.4.2.9
   5-Phospho-alpha-D-ribose 1-diphosphate + Uracil => Diphosphate + UMP  (cytosol)
   Genes: WP_076471099.1 or WP_076472887.1

38. 5'-nucleotidase (UMP) (NTD2), EC 3.1.3.5
   H2O + UMP => Phosphate + Uridine  (cytosol)
   Genes: WP_076467379.1 or WP_076467608.1 or WP_076471694.1

39. Uridine kinase  ATPUridine (URIK1), EC 2.7.1.48
   ATP + Uridine => ADP + H+ + UMP  (cytosol)
   Genes: WP_076466509.1 or WP_076471085.1

40. UMP kinase (UMPK), EC 2.7.4.4
   ATP + UMP <=> ADP + UDP  (cytosol)
   Genes: WP_076470541.1 or WP_076472876.1 or WP_076472967.1

41. Uridine kinase (GTP:Uridine) (URIK2), EC 2.7.1.48
   GTP + Uridine => GDP + H+ + UMP  (cytosol)
   Genes: WP_076466509.1 or WP_076471085.1

42. Cytidylate kinase (CMP) (CYTK1), EC 2.7.4.25
   ATP + CMP <=> ADP + CDP  (cytosol)
   Genes: WP_076472876.1 or WP_076472967.1

43. Nucleoside-diphosphate kinase (ATP:CDP) (NDPK3), EC 2.7.4.6
   ATP + CDP <=> ADP + CTP  (cytosol)
   Genes: WP_076473261.1

44. Nucleoside-triphosphatase (CTP) (NTP5), EC 3.6.1.5
   CTP + H2O => CDP + H+ + Phosphate  (cytosol)
   Genes: WP_084753065.1

45. Ribonucleoside-diphosphate reductase (CDP) (RNDR3), EC 1.17.4.1
   CDP + Reduced thioredoxin => DCDP + H2O + Oxidized thioredoxin  (cytosol)
   Genes: WP_076468482.1 or WP_076470621.1 or WP_076471341.1 or (WP_076469707.1 and WP_076469960.1)

46. Cytidylate kinase (dCMP) (CYTK2), EC 2.7.4.25
   ATP + DCMP <=> ADP + DCDP  (cytosol)
   Genes: WP_076472876.1 or WP_076472967.1

47. Nucleoside-diphosphate kinase (ATP:dCDP) (NDPK7), EC 2.7.4.6
   ATP + DCDP <=> ADP + DCTP  (cytosol)
   Genes: WP_076473261.1

48. DCTP deaminase (DCTPD), EC 3.5.4.13
   DCTP + H+ + H2O => DUTP + Ammonium  (cytosol)
   Genes: WP_076468637.1

49. DUTP diphosphatase (DUTPDP), EC 3.6.1.23
   DUTP + H2O => DUMP + H+ + Diphosphate  (cytosol)
   Genes: WP_076468330.1 or WP_076471370.1 or WP_076473875.1

50. 5'-nucleotidase (dUMP) (NTD1), EC 3.1.3.89
   DUMP + H2O => Deoxyuridine + Phosphate  (cytosol)
   Genes: WP_076467379.1 or WP_076467608.1 or WP_076471694.1

51. Deoxyuridine kinase (ATP:Deoxyuridine) (DURIK1), EC 2.7.1.21
   ATP + Deoxyuridine => ADP + DUMP + H+  (cytosol)
   Genes: WP_076471775.1

52. Thymidylate synthase (TMDS), EC 2.1.1.45
   DUMP + 5,10-Methylenetetrahydrofolate => 7,8-Dihydrofolate + DTMP  (cytosol)
   Genes: WP_076470926.1

53. DTMP kinase (DTMPK), EC 2.7.4.9
   ATP + DTMP <=> ADP + DTDP  (cytosol)
   Genes: WP_084752755.1

54. Nucleoside-diphosphate kinase (ATP:dTDP) (NDPK4), EC 2.7.4.6
   ATP + DTDP <=> ADP + DTTP  (cytosol)
   Genes: WP_076473261.1

55. Nucleoside triphosphate pyrophosphorylase (dttp) (NTPP7), EC 3.6.1.19
   DTTP + H2O => DTMP + H+ + Diphosphate  (cytosol)
   Genes: WP_076468330.1 or WP_076471163.1 or WP_076473875.1

56. 5'-nucleotidase (dTMP) (NTD5), EC 3.1.3.89
   DTMP + H2O => Phosphate + Thymidine  (cytosol)
   Genes: WP_076467379.1 or WP_076467608.1 or WP_076471694.1

57. Thymidine kinase (ATP:thymidine) (TMDK1), EC 2.7.1.21
   ATP + Thymidine => ADP + DTMP + H+  (cytosol)
   Genes: WP_076471775.1

58. Nucleoside-diphosphate kinase (ATP:dUDP) (NDPK6), EC 2.7.4.6
   ATP + DUDP <=> ADP + DUTP  (cytosol)
   Genes: WP_076473261.1

59. Nucleoside triphosphate pyrophosphorylase (dctp) (NTPP3), EC 3.6.1.65
   DCTP + H2O => DCMP + H+ + Diphosphate  (cytosol)
   Genes: WP_076466529.1 or WP_076468330.1 or WP_076471163.1 or WP_076473875.1

60. 5'-nucleotidase (dCMP) (NTD3), EC 3.1.3.89
   DCMP + H2O => Deoxycytidine + Phosphate  (cytosol)
   Genes: WP_076471694.1

61. Deoxycytidine deaminase (DCYTD), EC 3.5.4.5
   Deoxycytidine + H+ + H2O => Deoxyuridine + Ammonium  (cytosol)
   Genes: WP_076470157.1

62. Nucleoside triphosphate pyrophosphorylase (ctp) (NTPP4), EC 3.6.1.8
   CTP + H2O => CMP + H+ + Diphosphate  (cytosol)
   Genes: WP_076466529.1 or WP_076471163.1

63. Diguanylate cyclase (DGUNC)
   2 GTP => 2 Diphosphate + Cyclic diguanosine monophosphate  (cytosol)
   Genes: WP_076468490.1 or WP_076469531.1 or WP_076471951.1 or WP_076473664.1 or WP_076473710.1 or WP_076474140.1 or WP_084752161.1 or WP_084752379.1 or WP_084752737.1 or WP_084753402.1

64. GTP diphosphohydrolase (GTPH1), EC 3.6.1.5
   GTP + 2 H2O => GMP + 2 H+ + 2 Phosphate  (cytosol)
   Genes: WP_076472920.1

65. GTP amine hydrolysis (spontaneous) (GTPHs)
   GTP + H+ + H2O => Ammonium + XTP  (cytosol)
   Genes: none (spontaneous)

66. Nucleoside triphosphate pyrophosphorylase (xtp) (NTPP11), EC 3.6.1.66
   H2O + XTP => H+ + Diphosphate + Xanthosine 5'-phosphate  (cytosol)
   Genes: WP_076470352.1

67. 5'-nucleotidase (XMP) (NTD10), EC 3.1.3.5
   H2O + Xanthosine 5'-phosphate => Phosphate + Xanthosine  (cytosol)
   Genes: WP_076471694.1

68. Guanylate cyclase (GUACYC), EC 4.6.1.2
   GTP => 3',5'-Cyclic GMP + Diphosphate  (cytosol)
   Genes: WP_076468303.1

69. 3',5'-cyclic-nucleotide phosphodiesterase (PDE4), EC 3.1.4.35
   3',5'-Cyclic GMP + H2O => GMP + H+  (cytosol)
   Genes: WP_076470426.1 or WP_076473975.1

70. Linear diguanylate phosphodiesterase (LDGUNPD)
   H2O + 5-Phosphoguanylyl(3->5)guanosine => 2 GMP + H+  (cytosol)

71. Nucleoside-diphosphate kinase (ATP:GDP) (NDPK1), EC 2.7.4.6
   ATP + GDP <=> ADP + GTP  (cytosol)
   Genes: WP_076473261.1

72. Nucleoside-diphosphate kinase (ATP:UDP) (NDPK2), EC 2.7.4.6
   ATP + UDP <=> ADP + UTP  (cytosol)
   Genes: WP_076473261.1

73. Nucleoside triphosphate pyrophosphorylase (utp) (NTPP8), EC 3.6.1.8
   H2O + UTP => H+ + Diphosphate + UMP  (cytosol)
   Genes: WP_076471163.1

74. Nicotinate-nucleotide adenylyltransferase (NNATr), EC 2.7.7.18
   ATP + H+ + Nicotinate D-ribonucleotide <=> Deamino-NAD+ + Diphosphate  (cytosol)
   Genes: WP_076473282.1

75. 5'-nucleotidase (CMP) (NTD4), EC 3.1.3.91
   CMP + H2O => Cytidine + Phosphate  (cytosol)
   Genes: WP_076471694.1

76. Cytidine deaminase (CYTD), EC 3.5.4.5
   Cytidine + H+ + H2O => Ammonium + Uridine  (cytosol)
   Genes: WP_076470157.1 or WP_076471080.1

77. ATP:cytidine 5'-phosphotransferase (CYTDK1), EC 2.7.1.48
   ATP + Cytidine => ADP + CMP + H+  (cytosol)
   Genes: WP_076466509.1

78. Cytidine kinase (GTP) (CYTDK2), EC 2.7.1.48
   Cytidine + GTP => CMP + GDP + H+  (cytosol)
   Genes: WP_076466509.1 or WP_076471085.1

79. 5'-nucleotidase (AMP) (NTD7), EC 3.1.3.5
   AMP + H2O => Adenosine + Phosphate  (cytosol)
   Genes: WP_076471694.1

80. Adenosine deaminase (ADA), EC 3.5.4.4
   Adenosine + H+ + H2O => Inosine + Ammonium  (cytosol)
   Genes: WP_076470228.1 or WP_076471084.1

81. Inosine hydrolase (INSH), EC 3.2.2.8
   H2O + Inosine => Hypoxanthine + D-Ribose  (cytosol)
   Genes: WP_076472771.1

82. Adenosine kinase (ADNK1), EC 2.7.1.74
   Adenosine + ATP => ADP + AMP + H+  (cytosol)
   Genes: WP_076466653.1 or WP_076468022.1

83. Nucleoside-triphosphatase (GTP) (NTP3), EC 3.6.5.6
   GTP + H2O => GDP + H+ + Phosphate  (cytosol)
   Genes: WP_084753065.1

84. Nucleoside triphosphate pyrophosphorylase (gtp) (NTPP2), EC 3.6.1.8
   GTP + H2O => GMP + H+ + Diphosphate  (cytosol)
   Genes: WP_076466584.1 or WP_076471163.1

85. Nucleoside triphosphate pyrophosphorylase (atp) (NTPP6), EC 3.6.1.8
   ATP + H2O => AMP + H+ + Diphosphate  (cytosol)
   Genes: WP_076471163.1

86. Nucleoside triphosphate tripolyhydrolase (NTPTP2)
   GTP + H2O => Guanosine + Inorganic triphosphate  (cytosol)
   Genes: WP_076473472.1

87. Ribonucleoside-diphosphate reductase (ADP) (RNDR1), EC 1.17.4.1
   ADP + Reduced thioredoxin => DADP + H2O + Oxidized thioredoxin  (cytosol)
   Genes: WP_076468482.1 or WP_076470621.1 or WP_076471341.1 or (WP_076469707.1 and WP_076469960.1)

88. Deoxyadenylate kinase (DADK), EC 2.7.4.3
   ATP + DAMP <=> ADP + DADP  (cytosol)
   Genes: WP_076466653.1 or WP_076468471.1

89. Nucleoside-diphosphate kinase (ATP:dADP) (NDPK8), EC 2.7.4.6
   ATP + DADP <=> ADP + DATP  (cytosol)
   Genes: WP_076473261.1

90. Nucleoside triphosphate pyrophosphorylase (datp) (NTPP5), EC 3.6.1.19
   DATP + H2O => DAMP + H+ + Diphosphate  (cytosol)
   Genes: WP_076471163.1

91. 5'-nucleotidase (dAMP) (NTD6), EC 3.1.3.89
   DAMP + H2O => Deoxyadenosine + Phosphate  (cytosol)
   Genes: WP_076471694.1

92. Deoxyadenosine deaminase (DADA), EC 3.5.4.4
   Deoxyadenosine + H+ + H2O => Deoxyinosine + Ammonium  (cytosol)
   Genes: WP_076470228.1

93. Ribonucleoside-diphosphate reductase (GDP) (RNDR2), EC 1.17.4.1
   GDP + Reduced thioredoxin => DGDP + H2O + Oxidized thioredoxin  (cytosol)
   Genes: WP_076468482.1 or WP_076470621.1 or WP_076471341.1 or (WP_076469707.1 and WP_076469960.1)

94. Deoxyguanylate kinase (dGMP:ATP) (DGK1), EC 2.7.4.8
   ATP + DGMP <=> ADP + DGDP  (cytosol)
   Genes: WP_076470305.1 or WP_076472880.1

95. Nucleoside-diphosphate kinase (ATP:dGDP) (NDPK5), EC 2.7.4.6
   ATP + DGDP <=> ADP + DGTP  (cytosol)
   Genes: WP_076473261.1

96. Nucleoside triphosphate pyrophosphorylase (dgtp) (NTPP1), EC 3.6.1.19
   DGTP + H2O => DGMP + H+ + Diphosphate  (cytosol)
   Genes: WP_076466584.1 or WP_076471163.1

97. 5'-nucleotidase (dGMP) (NTD8), EC 3.1.3.89
   DGMP + H2O => Deoxyguanosine + Phosphate  (cytosol)
   Genes: WP_076471694.1

98. Nucleoside triphosphate tripolyhydrolase (NTPTP1), EC 3.1.5.1
   DGTP + H2O => Deoxyguanosine + Inorganic triphosphate  (cytosol)
   Genes: WP_076473472.1

99. Ribonucleoside-diphosphate reductase (UDP) (RNDR4), EC 1.17.4.1
   Reduced thioredoxin + UDP => DUDP + H2O + Oxidized thioredoxin  (cytosol)
   Genes: WP_076468482.1 or WP_076470621.1 or WP_076471341.1 or (WP_076469707.1 and WP_076469960.1)

100. Ribonucleoside-triphosphate reductase (ATP) (flavodoxin) (RNTR1c)
   ATP + Flavodoxin (reduced) - obsolete => DATP + H2O + Flavodoxin (oxidized) - obsolete  (cytosol)

Genes: WP_076471694.1, WP_076470228.1, WP_076471084.1, WP_076466653.1, WP_076466766.1, WP_076467201.1, WP_076468303.1, WP_076468022.1, WP_076468657.1, WP_076472921.1, WP_076468721.1, WP_076471193.1, WP_076467089.1, WP_076474105.1, WP_076470157.1, WP_076471080.1, WP_076466509.1, WP_076471085.1, WP_076472876.1, WP_076472967.1, WP_076468471.1, WP_076468637.1, WP_076470305.1, WP_076472880.1, WP_076468490.1, WP_076469531.1, WP_076471951.1, WP_076473664.1, WP_076473710.1, WP_076474140.1, WP_084752161.1, WP_084752379.1, WP_084752737.1, WP_084753402.1, WP_084752755.1, WP_076471775.1, WP_076474110.1, WP_076468330.1, WP_076471370.1, WP_076473875.1, WP_076472920.1, WP_076471823.1, WP_076468236.1, WP_076467142.1, WP_076472771.1, WP_076473261.1, WP_076473282.1, WP_076467379.1, WP_076467608.1, WP_084753065.1, WP_076466584.1, WP_076471163.1, WP_076470352.1, WP_076466529.1, WP_076473472.1, WP_076468423.1, WP_076470426.1, WP_076473975.1, WP_076468482.1, WP_076470621.1, WP_076471341.1, WP_076469707.1, WP_076469960.1, WP_076471081.1, WP_076470926.1, WP_076470541.1, WP_076471099.1, WP_076472887.1